Organism: Absidia glauca. Proteins placed by automatic annotation (unreviewed entries).

Other members. Genes: ABSGL_12250.1 scaffold 12745 (A0A163K9K0), ABSGL_08896.1 scaffold 10451 (A0A163MB36), ABSGL_11154.1 scaffold 12295 (A0A163MID9), ABSGL_12147.1 scaffold 12710 (A0A163MM49)

Pathway: selenocysteinyl-tRNA(Sec) biosynthesis (aminoacyl-trna biosynthesis) in Absidia glauca.
